Organism: Marchantia polymorpha
Source: MapMan bin assignment (MapMan store resource 538)

Genes assigned to this bin (1):
- mapoly0005s0129

MapMan bin: Protein biosynthesis > translation initiation > Pre-Initiation Complex (PIC) module > eIF2 Met-tRNA binding factor activity > eIF2 Met-tRNA binding factor complex > component eIF2-gamma
Identifier: 17.3.1.2.1.3
Parent bin: Protein biosynthesis > translation initiation > Pre-Initiation Complex (PIC) module > eIF2 Met-tRNA binding factor activity > eIF2 Met-tRNA binding factor complex
